A KEGG organism pathway
Organism: Radiobacillus kanasensis (Prokaryotes > Bacteria > Bacilli > Radiobacillus)
The steps and any description are KEGG's general ones. This genome's genes are matched to them by orthology.

## Reaction sequence 1 (genes listed for only part of it)
1. L-Aspartate => 4-Phospho-L-aspartate. ATP + L-Aspartate <=> ADP + 4-Phospho-L-aspartate (R00480, EC 2.7.2.4). Catalysed by aspartate kinase: dapG (KO561_09150), KO561_10830.
2. 4-Phospho-L-aspartate => L-Aspartate 4-semialdehyde. L-Aspartate 4-semialdehyde + Orthophosphate + NADP+ <=> 4-Phospho-L-aspartate + NADPH + H+ (R02291, EC 1.2.1.11). Catalysed by aspartate-semialdehyde dehydrogenase: asd (KO561_09145).
3. L-Aspartate 4-semialdehyde <=> L-Homoserine. L-Homoserine + NAD+ <=> L-Aspartate 4-semialdehyde + NADH + H+ (R01773, EC 1.1.1.3). Catalysed by homoserine dehydrogenase: KO561_13560, KO561_18695. Alternatively: L-Homoserine + NADP+ <=> L-Aspartate 4-semialdehyde + NADPH + H+ (R01775, EC 1.1.1.3). Catalysed by homoserine dehydrogenase: KO561_13560, KO561_18695.
4. L-Homoserine <=> O-Succinyl-L-homoserine. Succinyl-CoA + L-Homoserine <=> CoA + O-Succinyl-L-homoserine (R01777, EC 2.3.1.46). Catalysed by homoserine O-acetyltransferase/O-succinyltransferase: KO561_14930.
5. O-Succinyl-L-homoserine => L-Cystathionine. O-Succinyl-L-homoserine + L-Cysteine <=> L-Cystathionine + Succinate (R03260, EC 2.5.1.48). Catalysed by cystathionine gamma-synthase: KO561_18705.
6. From the product of step 3: L-Homoserine => O-Phospho-L-homoserine. ATP + L-Homoserine <=> ADP + O-Phospho-L-homoserine (R01771, EC 2.7.1.39). Catalysed by homoserine kinase: thrB (KO561_13550).
7. O-Phospho-L-homoserine => L-Cystathionine. Reaction R13363. No gene is listed for this step.
8. L-Cystathionine => L-Homocysteine. L-Cystathionine + H2O <=> L-Homocysteine + Ammonia + Pyruvate (R01286, EC 4.4.1.13). Catalysed by cysteine-S-conjugate beta-lyase: KO561_13430.
9. L-Homocysteine => L-Methionine. 5-Methyltetrahydrofolate + L-Homocysteine <=> Tetrahydrofolate + L-Methionine (R00946, EC 2.1.1.13). Catalysed by methionine synthase / methylenetetrahydrofolate reductase (NADH): KO561_03070. Alternatively: 5-Methyltetrahydropteroyltri-L-glutamate + L-Homocysteine <=> Tetrahydropteroyltri-L-glutamate + L-Methionine (R04405, EC 2.1.1.14). Catalysed by 5-methyltetrahydropteroyltriglutamate--homocysteine methyltransferase: metE (KO561_03075).

## Reaction sequence 2
1. L-Methionine => S-Adenosyl-L-methionine. Orthophosphate + Diphosphate + S-Adenosyl-L-methionine <=> ATP + L-Methionine + H2O (R00177, EC 2.5.1.6). Catalysed by S-adenosylmethionine synthetase: metK (KO561_13265).
2. S-Adenosyl-L-methionine <=> S-Adenosyl-L-homocysteine (R10404, EC 2.1.1.-). Catalysed by putative AdoMet-dependent methyltransferase: KO561_05540.
3. S-Adenosyl-L-homocysteine => S-Ribosyl-L-homocysteine. S-Adenosyl-L-homocysteine + H2O <=> S-Ribosyl-L-homocysteine + Adenine (R00194, EC 3.2.2.9). Catalysed by adenosylhomocysteine nucleosidase: mtnN (KO561_11615), KO561_18905.
4. S-Ribosyl-L-homocysteine => L-Homocysteine. S-Ribosyl-L-homocysteine <=> (S)-4,5-Dihydroxypentane-2,3-dione + L-Homocysteine (R01291, EC 4.4.1.21). Catalysed by S-ribosylhomocysteine lyase: KO561_05545.
5. L-Homocysteine => L-Cystathionine. O-Acetyl-L-serine + L-Homocysteine <=> L-Cystathionine + Acetate (R10305, EC 2.5.1.134). Catalysed by cystathionine beta-synthase (O-acetyl-L-serine): cysK (KO561_05550).
6. L-Cystathionine <=> L-Cysteine. L-Cystathionine + H2O <=> L-Cysteine + Ammonia + 2-Oxobutanoate (R01001, EC 4.4.1.1). Catalysed by cystathionine gamma-lyase / homocysteine desulfhydrase: KO561_05555.

## Reaction sequence 3
1. L-Serine <=> O-Acetyl-L-serine. L-Serine + Acetyl-CoA <=> O-Acetyl-L-serine + CoA (R00586, EC 2.3.1.30). Catalysed by serine O-acetyltransferase: cysE (KO561_00330).
2. O-Acetyl-L-serine + Hydrogen sulfide => L-Cysteine. O-Acetyl-L-serine + Hydrogen sulfide <=> L-Cysteine + Acetate (R00897, EC 2.5.1.47). Catalysed by cysteine synthase: cysK (KO561_09710), cysK (KO561_20330).

## Further reactions
- S-Adenosyl-L-methionine => S-Adenosylmethioninamine. S-Adenosyl-L-methionine + H+ <=> S-Adenosylmethioninamine + CO2 (R00178, EC 4.1.1.50). Catalysed by S-adenosylmethionine decarboxylase: speD (KO561_12380).
- S-Adenosylmethioninamine => 5'-Methylthioadenosine. S-Adenosylmethioninamine + Putrescine <=> 5'-Methylthioadenosine + Spermidine (R01920, EC 2.5.1.16). Catalysed by spermidine synthase: speE (KO561_17610), KO561_12515.
- 5'-Methylthioadenosine => 5-Methylthio-D-ribose. 5'-Methylthioadenosine + H2O <=> Adenine + 5-Methylthio-D-ribose (R01401, EC 3.2.2.9). Catalysed by adenosylhomocysteine nucleosidase: mtnN, KO561_18905.
- 5'-Methylthioadenosine => S-Methyl-5-thio-D-ribose 1-phosphate. 5'-Methylthioadenosine + Orthophosphate <=> Adenine + S-Methyl-5-thio-D-ribose 1-phosphate (R01402, EC 2.4.2.28). Catalysed by purine-nucleoside/S-methyl-5'-thioadenosine phosphorylase / adenosine deaminase: pgeF (KO561_08480).
- Methanethiol => L-Methionine. O-Acetyl-L-homoserine + Methanethiol <=> L-Methionine + Acetate (R00651, EC 2.5.1.49). Catalysed by O-acetylhomoserine (thiol)-lyase: KO561_14925, KO561_17915.
- L-Homoserine => O-Acetyl-L-homoserine. Acetyl-CoA + L-Homoserine <=> CoA + O-Acetyl-L-homoserine (R01776, EC 2.3.1.31). Catalysed by homoserine O-acetyltransferase/O-succinyltransferase: KO561_14930.
- O-Acetyl-L-homoserine => L-Homocysteine. O-Acetyl-L-homoserine + Hydrogen sulfide <=> L-Homocysteine + Acetate (R01287, EC 2.5.1.49). Catalysed by O-acetylhomoserine (thiol)-lyase: KO561_14925, KO561_17915.
- O-Acetyl-L-homoserine => L-Homocysteine. O-Acetyl-L-homoserine + Thiosulfate + Thioredoxin + H+ <=> L-Homocysteine + Sulfite + Thioredoxin disulfide + Acetate (R02026). Catalysed by cystathionine gamma-synthase: KO561_18705; O-acetylhomoserine (thiol)-lyase: KO561_14925, KO561_17915.
- O-Acetyl-L-homoserine => L-Cystathionine. O-Acetyl-L-homoserine + L-Cysteine <=> L-Cystathionine + Acetate (R03217, EC 2.5.1.48). Catalysed by cystathionine gamma-synthase: KO561_18705.
- O-Succinyl-L-homoserine => 2-Oxobutanoate. O-Succinyl-L-homoserine + H2O <=> 2-Oxobutanoate + Succinate + Ammonia (R00999, EC 2.5.1.48). Catalysed by cystathionine gamma-synthase: KO561_18705.
- 2-Oxobutanoate <=> (S)-2-Aminobutanoate. (S)-2-Aminobutanoate + 2-Oxoglutarate <=> 2-Oxobutanoate + L-Glutamate (R10991, EC 2.6.1.42). Catalysed by branched-chain amino acid aminotransferase: ilvE (KO561_07845), KO561_09655.
- O-Succinyl-L-homoserine => L-Homocysteine. O-Succinyl-L-homoserine + Hydrogen sulfide <=> L-Homocysteine + Succinate (R01288, EC 2.5.1.48). Catalysed by cystathionine gamma-synthase: KO561_18705.
- L-Cysteine <=> Pyruvate. L-Cysteine + H2O <=> Hydrogen sulfide + Pyruvate + Ammonia (R00782, EC 4.4.1.1, 4.4.1.13). Catalysed by cysteine-S-conjugate beta-lyase: KO561_13430; cystathionine gamma-lyase / homocysteine desulfhydrase: KO561_05555.
- 3-Sulfino-L-alanine => 3-Sulfinylpyruvate. 3-Sulfino-L-alanine + 2-Oxoglutarate <=> 3-Sulfinylpyruvate + L-Glutamate (R02619, EC 2.6.1.1). Catalysed by aspartate aminotransferase: KO561_10185.
- L-Cysteine <=> Mercaptopyruvate. L-Cysteine + 2-Oxoglutarate <=> Mercaptopyruvate + Glutamate (R00896, EC 2.6.1.1). Catalysed by aspartate aminotransferase: KO561_10185.
- L-Cysteate <=> 3-Sulfopyruvate. L-Cysteate + 2-Oxoglutarate <=> 3-Sulfopyruvate + L-Glutamate (R02433, EC 2.6.1.1). Catalysed by aspartate aminotransferase: KO561_10185.
- L-Cystine => Thiocysteine. L-Cystine + H2O <=> Pyruvate + Ammonia + Thiocysteine (R02408, EC 4.4.1.1, 4.4.1.13). Catalysed by cysteine-S-conjugate beta-lyase: KO561_13430; cystathionine gamma-lyase / homocysteine desulfhydrase: KO561_05555.
- L-Serine => Dehydroalanine. L-Serine <=> Dehydroalanine + H2O (R00590, EC 4.3.1.17). Catalysed by L-serine dehydratase: sdaAB (KO561_08665), sdaAA (KO561_08670).
- 3-Phosphonooxypyruvate <=> 3-Phospho-D-glycerate. 3-Phospho-D-glycerate + NAD+ <=> 3-Phosphonooxypyruvate + NADH + H+ (R01513, EC 1.1.1.95). Catalysed by D-3-phosphoglycerate dehydrogenase / 2-oxoglutarate reductase: KO561_16575, serA (KO561_19935).
- O-Phospho-L-serine => L-Cysteine. O-Phospho-L-serine + Hydrogen sulfide <=> L-Cysteine + Orthophosphate (R07274, EC 2.5.1.47). Catalysed by cysteine synthase: cysK.
- L-Methionine S-oxide => L-Methionine. L-Methionine + Thioredoxin disulfide + H2O <=> L-Methionine S-oxide + Thioredoxin (R02025, EC 1.8.4.14). Catalysed by L-methionine (R)-S-oxide reductase: KO561_12605.
- (2R)-3-Sulfolactate <=> 3-Sulfopyruvate. (2R)-3-Sulfolactate + NAD+ <=> 3-Sulfopyruvate + NADH + H+ (R07136, EC 1.1.1.37). Catalysed by malate dehydrogenase: mdh (KO561_12415).

Name of this pathway: Cysteine and methionine metabolism - Radiobacillus kanasensis
KEGG pathway rax00270
Class: Metabolism > Amino acid metabolism

## Modules complete in this genome
- Cysteine biosynthesis, serine => cysteine (M00021)
- Methionine biosynthesis, aspartate => homoserine => methionine (M00017)
- Cysteine biosynthesis, methionine => cysteine (M00609)
